One subsystem of Gut microbiome atlas model msp_0162, a genome-scale metabolic model of unclassified Blautia (metagenomic species pangenome msp_0162): 9 reactions.
The model file names no subsystems; reactions are grouped by the subsystem or pathway that their identifiers have in BiGG, VMH, KEGG or MetaCyc, so a group may be only a fragment of its pathway.

1. (S)-Malate:NADP+ oxidoreductase(oxaloacetate-decarboxylating), EC 1.1.1.38, 1.1.1.39, 1.1.1.40, 4.1.1.3
   NAD + L-Malate <-> NADH + CO2 + Pyruvate  (cytosol)

2. Acetyl-CoA:formate C-acetyltransferase, EC 2.3.1.54
   CoA + Pyruvate -> Acetyl-CoA + Formate  (cytosol)

3. (S)-Malate:NADP+ oxidoreductase(oxaloacetate-decarboxylating), EC 1.1.1.38, 1.1.1.39, 1.1.1.40, 4.1.1.3
   NADP + L-Malate <-> NADPH + CO2 + Pyruvate  (cytosol)

4. (R)-Lactate:NAD+ oxidoreductase, EC 1.1.1.28
   NADH + Pyruvate + H+ -> NAD + D-Lactate  (cytosol)

5. Oxaloacetate carboxy-lyase, EC 4.1.1.3
   Oxaloacetate + H+ -> CO2 + Pyruvate  (cytosol)

6. Acetyl phosphate phosphohydrolase, EC 3.6.1.7
   H2O + Acetylphosphate -> Phosphate + Acetate + 2 H+  (cytosol)

7. S-(2-Hydroxyacyl)glutathione hydrolase, EC 3.1.2.6
   H2O + (R)-S-Lactoylglutathione -> GSH + H+ + D-Lactate  (cytosol)

8. NTP:pyruvate O2-phosphotransferase, EC 2.7.1.40
   Phosphoenolpyruvate + NDP -> Pyruvate + NTP  (cytosol)

9. (R)-S-Lactoylglutathione methylglyoxal-lyase (isomerizing), EC 4.4.1.5
   (R)-S-Lactoylglutathione -> GSH + 2-Oxopropanal  (cytosol)

Subsystem: Pyruvate metabolism